L-proline biosynthesis in Vibrio caribbeanicus ATCC BAA-2122

Class: Amino-acid biosynthesis. Proteins placed by automatic annotation (unreviewed entries).

Sub-pathway: L-glutamate 5-semialdehyde from L-glutamate
Step 1 of 2: glutamate 5-kinase (EC 2.7.2.11). Genes: proB (VIBC2010_14309, E3BLI1)
  L-glutamate + ATP = L-glutamyl 5-phosphate + ADP [RHEA:14877]
Step 2 of 2: glutamate-5-semialdehyde dehydrogenase (EC 1.2.1.41). Genes: proA (VIBC2010_14314, E3BLI2)
  L-glutamate 5-semialdehyde + phosphate + NADP(+) = L-glutamyl 5-phosphate + NADPH + H(+) [RHEA:19541]

Sub-pathway: L-proline from L-glutamate 5-semialdehyde
Step 1 of 1: pyrroline-5-carboxylate reductase (EC 1.5.1.2). Genes: proC (VIBC2010_01153, E3BLR2)
  L-proline + NAD(+) = (S)-1-pyrroline-5-carboxylate + NADH + 2 H(+) [RHEA:14105]
  L-proline + NADP(+) = (S)-1-pyrroline-5-carboxylate + NADPH + 2 H(+) [RHEA:14109]
